Starch and sucrose metabolism in Lachnospiraceae nov ERR2221151
Subsystem of AGORA2 Lachnospiraceae nov ERR2221151, a genome-scale metabolic model of Lachnospiraceae nov ERR2221151, version 2.01. It holds 9 reactions and 6 genes.
Reactions are grouped by the subsystem they have in other AGORA2 strains.

1. Amylomaltase (maltotriose) (AMALT1), EC 2.4.1.25
   Maltose + maltotriose → D-glucose + Maltotetraose  (cytoplasm)
   Genes: ERR2221151.contigs.RAST.CDS.175

2. Amylomaltase (maltotetraose) (AMALT2), EC 2.4.1.25
   Maltose + Maltotetraose → D-glucose + maltopentaose  (cytoplasm)
   Genes: ERR2221151.contigs.RAST.CDS.175

3. Amylomaltase (maltopentaose) (AMALT3), EC 2.4.1.25
   Maltose + maltopentaose → D-glucose + Maltohexaose  (cytoplasm)
   Genes: ERR2221151.contigs.RAST.CDS.175

4. Amylomaltase (maltohexaose) (AMALT4), EC 2.4.1.25
   Maltose + Maltohexaose → D-glucose + maltoheptaose  (cytoplasm)
   Genes: ERR2221151.contigs.RAST.CDS.175

5. beta-fructofuranosidase (FFSD), EC 3.2.1.26
   Water + Sucrose 6-phosphate → D-Fructose + D-Glucose 6-phosphate  (cytoplasm)
   Genes: ERR2221151.contigs.RAST.CDS.1374

6. glycogen synthase (ADPGlc) (GLCS1), EC 2.4.1.21
   ADP alpha-D-glucoside(2-) → ADP + Glycogen + proton  (cytoplasm)
   Genes: ERR2221151.contigs.RAST.CDS.5727

7. glycogen phosphorylase (GLCP)
   Glycogen + hydrogenphosphate → D-Glucose 1-phosphate  (cytoplasm)
   Genes: ERR2221151.contigs.RAST.CDS.5422

8. Glucose-1-phosphate cytidylyltransferase (EC 2.7.7.33) (G1PCT)
   CTP + D-Glucose 1-phosphate + proton ⇌ CDPglucose + Diphosphate  (cytoplasm)
   Genes: ERR2221151.contigs.RAST.CDS.3942

9. Alpha-Glucosidase (MALT), EC 3.2.1.20
   Water + Maltose → 2 D-glucose  (cytoplasm)
   Genes: ERR2221151.contigs.RAST.CDS.253